A KEGG organism pathway
Organism: Polypterus senegalus (gray bichir) (Eukaryotes > Animals > Fishes > other Actinopterygii)
Projected from a reference pathway through KEGG orthologs, so not all of it need apply to this organism.

Interactions and regulation (reference wiring, genes placed by orthology)
  nfs1 activates mpst.
  mpst activates mocs3.
  ctu1 activates ctu2.
  nfs1 activates mocs3.
  urm1 activates mocs3.
  120532480 [MOCS2B] binds mocs3 and mocs2.

Genes
  mpst (120536956): thiosulfate/3-mercaptopyruvate sulfurtransferase [K01011; EC 2.8.1.1, 2.8.1.2]
  120532480: molybdopterin synthase catalytic subunit [K03635; EC 2.8.1.12]
  nfs1 (120514467): cysteine desulfurase [K04487; EC 2.8.1.7]
  mocs3 (120525636): adenylyltransferase and sulfurtransferase [K11996; EC 2.7.7.80, 2.8.1.11]
  urm1 (120535154): ubiquitin related modifier 1 [K12161]
  ctu1 (120540668): cytoplasmic tRNA 2-thiolation protein 1 [K14168; EC 2.7.7.-]
  ctu2 (120535422): cytoplasmic tRNA 2-thiolation protein 2 [K14169]
  mocs2 (120532481): molybdopterin synthase sulfur carrier subunit [K21232]

Name of this pathway: Sulfur relay system - Polypterus senegalus (gray bichir)
KEGG pathway psex04122
Class: Genetic Information Processing > Folding, sorting and degradation

Ubiquitin and ubiquitin-like proteins (Ubls) are signalling messengers that control many cellular functions, such as cell proliferation, apoptosis, and DNA repair. It is suggested that Ub-protein modification evolved from prokaryotic sulfurtransfer systems. Molybdenum cofactor (Moco) and thiamin are sulfur-containing cofactors whose biosynthesis includes a key sulfur transfer step that uses unique sulfur carrier proteins, MoaD and ThiS. Ubiquitin, MoaD, and ThiS are all structurally related proteins whose C-termini are activated through adenylation by homologous E1-like enzymes. s2T biosynthesis may share similar chemistry with Moco and thiamin synthesis. In Saccharomyces cerevisiae, Urm1 and Uba4 function as part of a ubl protein conjugation system, though they have sequence homology to bacterial sulfur-transfer enzymes and the ability to function in sulfur transfer.
